Gorai.008G073300 targets
Gossypium raimondii, PlantRegMap

Method: promoter scan with the factor's binding motif, no further support

Genes with the motif in their promoter (398):
Gorai.001G023800, Gorai.001G026900, Gorai.001G037500, Gorai.001G039100, Gorai.001G049600, Gorai.001G075500, Gorai.001G077700, Gorai.001G080800, Gorai.001G089500, Gorai.001G094400, Gorai.001G137800, Gorai.001G138500, Gorai.001G160700, Gorai.001G162400, Gorai.001G174300, Gorai.001G175000, Gorai.001G183300, Gorai.001G200700, Gorai.001G202300, Gorai.001G220900, Gorai.001G229100, Gorai.001G245500, Gorai.001G248200, Gorai.001G252500, Gorai.001G252700,
Gorai.001G252900, Gorai.001G255300, Gorai.001G270800, Gorai.001G273000, Gorai.002G024100, Gorai.002G037000, Gorai.002G046700, Gorai.002G046800, Gorai.002G054900, Gorai.002G057300, Gorai.002G079400, Gorai.002G084900, Gorai.002G085800, Gorai.002G093700, Gorai.002G100700, Gorai.002G105900, Gorai.002G115500, Gorai.002G123500, Gorai.002G143400, Gorai.002G146100, Gorai.002G153500, Gorai.002G169200, Gorai.002G177700, Gorai.002G182900, Gorai.002G199300,
Gorai.002G199400, Gorai.002G199600, Gorai.002G217500, Gorai.002G225600, Gorai.002G231300, Gorai.002G235100, Gorai.002G242400, Gorai.002G245700, Gorai.002G251300, Gorai.002G265700, Gorai.003G004200, Gorai.003G018800, Gorai.003G035700, Gorai.003G035900, Gorai.003G036500, Gorai.003G055000, Gorai.003G061300, Gorai.003G074000, Gorai.003G075600, Gorai.003G108600, Gorai.003G127800, Gorai.003G131500, Gorai.003G144000, Gorai.003G146000, Gorai.003G152200,
Gorai.003G162000, Gorai.003G177000, Gorai.004G006400, Gorai.004G019600, Gorai.004G024600, Gorai.004G026700, Gorai.004G060400, Gorai.004G062300, Gorai.004G064800, Gorai.004G074900, Gorai.004G087200, Gorai.004G087500, Gorai.004G095600, Gorai.004G101900, Gorai.004G121200, Gorai.004G128500, Gorai.004G135700, Gorai.004G145600, Gorai.004G167600, Gorai.004G170000, Gorai.004G176500, Gorai.004G177200, Gorai.004G182600, Gorai.004G183700, Gorai.004G194700,
Gorai.004G196500, Gorai.004G221900, Gorai.004G230700, Gorai.004G232000, Gorai.004G232100, Gorai.004G278400, Gorai.004G285600, Gorai.005G016600, Gorai.005G022900, Gorai.005G025800, Gorai.005G044200, Gorai.005G055500, Gorai.005G078900, Gorai.005G087900, Gorai.005G095400, Gorai.005G096700, Gorai.005G098100, Gorai.005G103400, Gorai.005G115200, Gorai.005G117300, Gorai.005G135500, Gorai.005G142200, Gorai.005G160600, Gorai.005G167800, Gorai.005G168400,
Gorai.005G170600, Gorai.005G173300, Gorai.005G189300, Gorai.005G199400, Gorai.005G245600, Gorai.005G247500, Gorai.005G248100, Gorai.005G259100, Gorai.005G261200, Gorai.006G003100, Gorai.006G016100, Gorai.006G026900, Gorai.006G035600, Gorai.006G041800, Gorai.006G042700, Gorai.006G065100, Gorai.006G078900, Gorai.006G091400, Gorai.006G094800, Gorai.006G098900, Gorai.006G109900, Gorai.006G112800, Gorai.006G113100, Gorai.006G120000, Gorai.006G133000,
Gorai.006G136700, Gorai.006G142100, Gorai.006G148900, Gorai.006G161400, Gorai.006G163000, Gorai.006G168800, Gorai.006G176900, Gorai.006G180700, Gorai.006G183000, Gorai.006G196700, Gorai.006G200400, Gorai.006G202800, Gorai.006G206800, Gorai.006G208000, Gorai.006G217300, Gorai.006G239600, Gorai.006G257700, Gorai.006G258100, Gorai.006G261600, Gorai.006G262100, Gorai.006G264900, Gorai.007G000700, Gorai.007G015700, Gorai.007G024700, Gorai.007G028900,
Gorai.007G039800, Gorai.007G054500, Gorai.007G057900, Gorai.007G063700, Gorai.007G068100, Gorai.007G069800, Gorai.007G073200, Gorai.007G078500, Gorai.007G091900, Gorai.007G104600, Gorai.007G105700, Gorai.007G106200, Gorai.007G125200, Gorai.007G141400, Gorai.007G141500, Gorai.007G144800, Gorai.007G145900, Gorai.007G176600, Gorai.007G179200, Gorai.007G180800, Gorai.007G187900, Gorai.007G189400, Gorai.007G189500, Gorai.007G198500, Gorai.007G207900,
Gorai.007G230400, Gorai.007G234800, Gorai.007G236900, Gorai.007G277500, Gorai.007G287500, Gorai.007G307100, Gorai.007G312100, Gorai.007G329400, Gorai.007G346800, Gorai.007G380000, Gorai.008G010500, Gorai.008G016200, Gorai.008G017400, Gorai.008G027300, Gorai.008G034300, Gorai.008G035300, Gorai.008G055700, Gorai.008G056600, Gorai.008G061500, Gorai.008G071800, Gorai.008G078500, Gorai.008G078800, Gorai.008G101700, Gorai.008G107300, Gorai.008G111100,
Gorai.008G115000, Gorai.008G131100, Gorai.008G142000, Gorai.008G149600, Gorai.008G170000, Gorai.008G188700, Gorai.008G196600, Gorai.008G203500, Gorai.008G209900, Gorai.008G214500, Gorai.008G216000, Gorai.008G217100, Gorai.008G218900, Gorai.008G219900, Gorai.008G225700, Gorai.008G227200, Gorai.008G252300, Gorai.008G253200, Gorai.008G263600, Gorai.008G272500, Gorai.008G291200, Gorai.008G294000, Gorai.008G296700, Gorai.009G001400, Gorai.009G025500,
Gorai.009G047000, Gorai.009G053300, Gorai.009G085100, Gorai.009G085900, Gorai.009G091600, Gorai.009G092700, Gorai.009G093200, Gorai.009G110300, Gorai.009G111400, Gorai.009G116100, Gorai.009G118000, Gorai.009G122200, Gorai.009G128900, Gorai.009G130700, Gorai.009G147200, Gorai.009G156000, Gorai.009G168400, Gorai.009G169300, Gorai.009G173400, Gorai.009G173500, Gorai.009G177800, Gorai.009G181000, Gorai.009G183600, Gorai.009G186500, Gorai.009G196600,
Gorai.009G201600, Gorai.009G202500, Gorai.009G207800, Gorai.009G214000, Gorai.009G230000, Gorai.009G231400, Gorai.009G244700, Gorai.009G244800, Gorai.009G259200, Gorai.009G285900, Gorai.009G289400, Gorai.009G304100, Gorai.009G304300, Gorai.009G306800, Gorai.009G320100, Gorai.009G325600, Gorai.009G326700, Gorai.009G326800, Gorai.009G338200, Gorai.009G351900, Gorai.009G353200, Gorai.009G371200, Gorai.009G372100, Gorai.009G395000, Gorai.009G395100,
Gorai.009G399200, Gorai.009G407600, Gorai.009G421000, Gorai.009G426300, Gorai.010G020700, Gorai.010G035900, Gorai.010G038300, Gorai.010G047000, Gorai.010G063900, Gorai.010G064000, Gorai.010G073000, Gorai.010G087400, Gorai.010G095500, Gorai.010G116400, Gorai.010G129600, Gorai.010G134300, Gorai.010G136200, Gorai.010G138000, Gorai.010G147200, Gorai.010G165100, Gorai.010G178500, Gorai.010G185700, Gorai.010G244800, Gorai.010G250700, Gorai.010G252600,
Gorai.010G253900, Gorai.011G005100, Gorai.011G006700, Gorai.011G013700, Gorai.011G023600, Gorai.011G028000, Gorai.011G028300, Gorai.011G034500, Gorai.011G051000, Gorai.011G058100, Gorai.011G059000, Gorai.011G059900, Gorai.011G086700, Gorai.011G103300, Gorai.011G147500, Gorai.011G152400, Gorai.011G161100, Gorai.011G185800, Gorai.011G191600, Gorai.011G196200, Gorai.011G201500, Gorai.011G203700, Gorai.011G237000, Gorai.011G257100, Gorai.011G270500,
Gorai.011G277200, Gorai.011G277300, Gorai.011G279900, Gorai.011G282500, Gorai.012G001300, Gorai.012G017200, Gorai.012G019100, Gorai.012G019400, Gorai.012G070500, Gorai.012G071700, Gorai.012G092700, Gorai.012G093500, Gorai.012G118300, Gorai.012G125200, Gorai.012G129000, Gorai.012G155400, Gorai.012G169000, Gorai.013G005800, Gorai.013G019700, Gorai.013G020600, Gorai.013G022700, Gorai.013G031800, Gorai.013G033000, Gorai.013G038800, Gorai.013G051400,
Gorai.013G068200, Gorai.013G070600, Gorai.013G079700, Gorai.013G088900, Gorai.013G093700, Gorai.013G144300, Gorai.013G154400, Gorai.013G154700, Gorai.013G162700, Gorai.013G162900, Gorai.013G175600, Gorai.013G181400, Gorai.013G183200, Gorai.013G199800, Gorai.013G213200, Gorai.013G216500, Gorai.013G220900, Gorai.013G224100, Gorai.N011700, Gorai.N013900, Gorai.N021300, Gorai.N022700, Gorai.N023600
